EMBL GEMs Aequorivita vladivostokensis KMM 3516: Purine and Pyrimidine Biosynthesis
Organism: Aequorivita vladivostokensis KMM 3516
23 reactions and 21 genes.
The model file names no subsystems; reactions are grouped by the subsystem or pathway that their identifiers have in BiGG, VMH, KEGG or MetaCyc, so a group may be only a fragment of its pathway.

1. Adenylosuccinate synthase (ADSS), EC 6.3.4.4
   L-Aspartate + GTP + IMP -> N6-(1,2-Dicarboxyethyl)-AMP + GDP + 2 H+ + Phosphate  (cytosol)
   Genes: WP_045080146.1

2. Adenylsuccinate lyase (ADSL1r), EC 4.3.2.2
   N6-(1,2-Dicarboxyethyl)-AMP <-> AMP + Fumarate  (cytosol)
   Genes: WP_045079588.1

3. Adenylosuccinate lyase (ADSL2r), EC 4.3.2.2
   (S)-2-[5-Amino-1-(5-phospho-D-ribosyl)imidazole-4-carboxamido]succinate <-> 5-Amino-1-(5-Phospho-D-ribosyl)imidazole-4-carboxamide + Fumarate  (cytosol)
   Genes: WP_045079588.1

4. Phosphoribosylaminoimidazolecarboxamide formyltransferase (AICART), EC 2.1.2.3
   10-Formyltetrahydrofolate + 5-Amino-1-(5-Phospho-D-ribosyl)imidazole-4-carboxamide <-> 5-Formamido-1-(5-phospho-D-ribosyl)imidazole-4-carboxamide + 5,6,7,8-Tetrahydrofolate  (cytosol)
   Genes: WP_045080782.1

5. IMP cyclohydrolase (IMPC), EC 3.5.4.10
   H2O + IMP <-> 5-Formamido-1-(5-phospho-D-ribosyl)imidazole-4-carboxamide  (cytosol)
   Genes: WP_045080782.1

6. Phosphoribosylglycinamide formyltransferase (GARFT), EC 2.1.2.2
   10-Formyltetrahydrofolate + N1-(5-Phospho-D-ribosyl)glycinamide <-> N2-Formyl-N1-(5-phospho-D-ribosyl)glycinamide + H+ + 5,6,7,8-Tetrahydrofolate  (cytosol)
   Genes: WP_045080301.1 or WP_045080752.1

7. Phosphoribosylformylglycinamidine synthase (PRFGS), EC 6.3.5.3
   ATP + N2-Formyl-N1-(5-phospho-D-ribosyl)glycinamide + L-Glutamine + H2O -> ADP + 2-(Formamido)-N1-(5-phospho-D-ribosyl)acetamidine + L-Glutamate + H+ + Phosphate  (cytosol)
   Genes: WP_045079436.1

8. Phosphoribosylaminoimidazole synthase (PRAIS), EC 6.3.3.1
   ATP + 2-(Formamido)-N1-(5-phospho-D-ribosyl)acetamidine -> ADP + 5-amino-1-(5-phospho-D-ribosyl)imidazole + 2 H+ + Phosphate  (cytosol)
   Genes: WP_045080425.1 or WP_045080658.1

9. Aspartate carbamoyltransferase (ASPCT), EC 2.1.3.2
   L-Aspartate + Carbamoyl phosphate -> N-Carbamoyl-L-aspartate + H+ + Phosphate  (cytosol)
   Genes: WP_045080990.1

10. Dihydroorotase (DHORTS), EC 3.5.2.3
   (S)-Dihydroorotate + H2O <-> N-Carbamoyl-L-aspartate + H+  (cytosol)
   Genes: WP_045079390.1 or WP_045081412.1

11. CTP synthase (glutamine) (CTPS2), EC 6.3.4.2
   ATP + L-Glutamine + H2O + UTP -> ADP + CTP + L-Glutamate + 2 H+ + Phosphate  (cytosol)
   Genes: WP_045081685.1

12. Dihydoorotic acid dehydrogenase (quinone8) (DHORD2)
   (S)-Dihydroorotate + Ubiquinone-8 -> Orotate + Ubiquinol-8  (cytosol)
   Genes: WP_045081461.1

13. Orotate phosphoribosyltransferase (ORPT), EC 2.4.2.10
   Orotidine 5'-phosphate + Diphosphate <-> Orotate + 5-Phospho-alpha-D-ribose 1-diphosphate  (cytosol)
   Genes: WP_045080687.1

14. Glutamine phosphoribosyldiphosphate amidotransferase (GLUPRT), EC 2.4.2.14
   L-Glutamine + H2O + 5-Phospho-alpha-D-ribose 1-diphosphate -> L-Glutamate + Diphosphate + 5-Phospho-beta-D-ribosylamine  (cytosol)
   Genes: WP_045080298.1

15. Phosphoribosylglycinamide synthase (PRAGSr), EC 6.3.4.13
   ATP + Glycine + 5-Phospho-beta-D-ribosylamine <-> ADP + N1-(5-Phospho-D-ribosyl)glycinamide + H+ + Phosphate  (cytosol)
   Genes: WP_045080425.1

16. GAR transformylase-T (GART), EC 2.1.2.-
   ATP + Formate + N1-(5-Phospho-D-ribosyl)glycinamide -> ADP + N2-Formyl-N1-(5-phospho-D-ribosyl)glycinamide + H+ + Phosphate  (cytosol)
   Genes: WP_045080752.1

17. Dihydroorotic acid (menaquinone-8) (DHORD5)
   (S)-Dihydroorotate + Menaquinone 8 -> Menaquinol 8 + Orotate  (cytosol)
   Genes: WP_045081461.1

18. IMP dehydrogenase (IMPD), EC 1.1.1.205
   H2O + IMP + NAD+ -> H+ + NADH + Xanthosine 5'-phosphate  (cytosol)
   Genes: WP_045080473.1 or WP_045081453.1

19. GMP synthase (GMPS), EC 6.3.5.2
   ATP + Ammonium + Xanthosine 5'-phosphate -> AMP + GMP + 2 H+ + Diphosphate  (cytosol)
   Genes: WP_045081660.1

20. Guanylate kinase  GMPdATP (GK2), EC 2.7.4.8
   DATP + GMP <-> DADP + GDP  (cytosol)
   Genes: WP_045080270.1

21. GMP synthase (GMPS2), EC 6.3.5.2
   ATP + L-Glutamine + H2O + Xanthosine 5'-phosphate -> AMP + L-Glutamate + GMP + 2 H+ + Diphosphate  (cytosol)
   Genes: WP_045081660.1

22. Orotidine-5'-phosphate decarboxylase (OMPDC), EC 4.1.1.23
   H+ + Orotidine 5'-phosphate -> CO2 + UMP  (cytosol)
   Genes: WP_045080656.1

23. Phosphoribosylaminoimidazolesuccinocarboxamide synthase (PRASCSi), EC 6.3.2.6
   5-amino-1-(5-phospho-D-ribosyl)imidazole-4-carboxylate + L-Aspartate + ATP -> (S)-2-[5-Amino-1-(5-phospho-D-ribosyl)imidazole-4-carboxamido]succinate + ADP + H+ + Phosphate  (cytosol)
   Genes: WP_045079805.1

Genes: WP_045079588.1, WP_045080146.1, WP_045080782.1, WP_045080990.1, WP_045081685.1, WP_045081461.1, WP_045079390.1, WP_045081412.1, WP_045080301.1, WP_045080752.1, WP_045080270.1, WP_045080298.1, WP_045081660.1, WP_045080473.1, WP_045081453.1, WP_045080656.1, WP_045080687.1, WP_045080425.1, WP_045080658.1, WP_045079805.1, WP_045079436.1